# MED4
Organism: Homo sapiens

Predicted complexes listed under this subunit:
- EXOC3, RALA, PRKCH, USP34, EXOC2, MED4 [Compleat, NetworkBlast]
- EXOC3, RALA, PRKCH, EXOC8, EXOC2, MED4 [Compleat, NetworkBlast]